UMP biosynthesis via de novo pathway in Terrisporobacter othiniensis

Class: Pyrimidine metabolism. Proteins placed by automatic annotation (unreviewed entries).

Sub-pathway: (S)-dihydroorotate from bicarbonate
Step 1 of 3: carbamoyl-phosphate synthase (glutamine-hydrolyzing) (EC 6.3.5.5); glutaminase (EC 3.5.1.2). Genes: carA (QX51_11245, A0A0B3VVR1)
  hydrogencarbonate + L-glutamine + 2 ATP + H2O = carbamoyl phosphate + L-glutamate + 2 ADP + phosphate + 2 H(+) [RHEA:18633]
  L-glutamine + H2O = L-glutamate + NH4(+) [RHEA:15889]
Step 1 of 3: carbamoyl-phosphate synthase (glutamine-hydrolyzing) (EC 6.3.5.5); carbamoyl-phosphate synthase (ammonia) (EC 6.3.4.16). Genes: carB (QX51_11250, A0A0B3VWF6)
  hydrogencarbonate + L-glutamine + 2 ATP + H2O = carbamoyl phosphate + L-glutamate + 2 ADP + phosphate + 2 H(+) [RHEA:18633]
  hydrogencarbonate + NH4(+) + 2 ATP = carbamoyl phosphate + 2 ADP + phosphate + 2 H(+) [RHEA:18029]
Step 2 of 3: aspartate carbamoyltransferase (EC 2.1.3.2). Genes: pyrB (QX51_18550, A0A0B3VZS9)
  carbamoyl phosphate + L-aspartate = N-carbamoyl-L-aspartate + phosphate + H(+) [RHEA:20013]
Step 3 of 3: dihydroorotase (EC 3.5.2.3). Genes: pyrC (QX51_16255, A0A0B3WN56)
  (S)-dihydroorotate + H2O = N-carbamoyl-L-aspartate + H(+) [RHEA:24296]

Sub-pathway: orotate from (S)-dihydroorotate (NAD(+) route)
Step 1 of 1: dihydroorotate dehydrogenase (NAD(+)) (EC 1.3.1.14). Genes: pyrD (QX51_18540, A0A0B3WLX4)
  (S)-dihydroorotate + NAD(+) = orotate + NADH + H(+) [RHEA:13513]
  (S)-dihydroorotate + A = orotate + AH2 [RHEA:18073]

Sub-pathway: UMP from orotate
Step 1 of 2: orotate phosphoribosyltransferase (EC 2.4.2.10). Genes: pyrE (QX51_18535, A0A0B3VSG6)
  orotidine 5'-phosphate + diphosphate = orotate + 5-phospho-alpha-D-ribose 1-diphosphate [RHEA:10380]
Step 2 of 2: orotidine-5'-phosphate decarboxylase (EC 4.1.1.23). Genes: pyrF (QX51_11240, A0A0B3W3E8)
  orotidine 5'-phosphate + H(+) = UMP + CO2 [RHEA:11596]
